A KEGG organism pathway
Organism: Crocodylus porosus (Australian saltwater crocodile) (Eukaryotes > Animals > Reptiles > Crocodylia)
Projected from a reference pathway through KEGG orthologs, so not all of it need apply to this organism.

Interactions and regulation (reference wiring, genes placed by orthology)
- Key: -> activation, -| inhibition, => induced expression, =| repressed expression, --- binding, -+- dissociation, ..> indirect effect, -/- lost interaction, ... state change.
- AMFR -> the complex of UBA52/RPS27A + MFN1 group (MFN1, MFN2, RHOT1, RHOT2, FKBP8, TOMM70) (ubiquitination)
- SMURF1/SMURF2 -> the complex of UBA52/RPS27A + MFN1 group (ubiquitination)
- TRAF2 -> the complex of UBA52/RPS27A + MFN1 group (ubiquitination)
- MARCHF5 -> the complex of UBA52/RPS27A + MFN1 group (ubiquitination)
- AMBRA1 -> PINK1
- PINK1 -> BCL2L1 (phosphorylation)
- BCL2L1 -| PGAM5
- PGAM5 -| FUNDC1 (dephosphorylation)
- FUNDC1 --- GABARAPL2 group (GABARAPL2, MAP1LC3B, MAP1LC3A, MAP1LC3C, 109319126 [GABARAP], 109324657 [MAP1LC])
- the complex of PINK1 + TOMM70 + TOMM20 + TOMM7 -> SIAH1; ARIH1; BECN1
- the complex of PINK1 + TOMM70 + TOMM20 + TOMM7 -> PRKN (phosphorylation)
- ARIH1 -> the complex of UBA52/RPS27A + MFN1 group (ubiquitination)
- SIAH1 -> the complex of UBA52/RPS27A + MFN1 group (ubiquitination)
- PRKN -> the complex of UBA52/RPS27A + MFN1 group (ubiquitination)
- PRKN -| MFN2
- MFN2 --- OPA1
- MUL1 -> the complex of UBA52/RPS27A + MFN1 group (ubiquitination)
- TBK1 -> SQSTM1; CALCOCO2; OPTN (phosphorylation)
- CALCOCO2 --- GABARAPL2 group
- SQSTM1 --- GABARAPL2 group
- OPTN --- GABARAPL2 group
- USP8 -> PRKN
- USP15 -| MFN1 group
- MFN1 group --- TAX1BP1; SQSTM1; CALCOCO2; OPTN; NBR1
- TAX1BP1 --- GABARAPL2 group
- NBR1 --- GABARAPL2 group
- USP30 -| MFN1 group
- CSNK2A1/109310323 [CSNK2A]/109310392 [CSNK2A] -| FUNDC1 (phosphorylation)
- SRC -| FUNDC1 (phosphorylation)
- ULK1 -> FUNDC1; BNIP3; BNIP3L (phosphorylation)
- BNIP3L --- GABARAPL2 group
- BNIP3 --- GABARAPL2 group
- HRAS group (HRAS, KRAS, NRAS, MRAS, RRAS2, 109320833 [KRAS]) -> HIF1A (indirect effect)
- HIF1A => BNIP3; BNIP3L
- EIF2S1 -> ATF4
- ATF4 => PRKN
- MAPK9/MAPK10/MAPK8 -> JUN (phosphorylation)
- E2F1 => BNIP3
- BCL2L13 --- GABARAPL2 group
- FKBP8 --- GABARAPL2 group
- MUL1 --- GABARAPL2 group
- SAMM50 --- GABARAPL2 group
- PHB2 --- GABARAPL2 group
- NLRX1 --- GABARAPL2 group
- MTX3/MTX2/MTX1 --- GABARAPL2 group
- FOXO3 -> CITED2
- CITED2 =| BNIP3L
- SP1 => BNIP3L
- RABGEF1 -> RAB5A/RAB5C
- the complex of MON1A + CCZ1 -> RAB7A/RAB7B
- PRKN -> MITF; TFEB/109317783 [TFEB] (indirect effect)
- TBC1D15 -> RAB7A/RAB7B

Genes
- FUNDC1 (109305894): FUN14 domain-containing protein 1 isoform X1 [K17986]
- JUN (109307535): transcription factor AP-1 [K04448]
- VCP (109307796): transitional endoplasmic reticulum ATPase [K13525]
- MTX3 (109307993): metaxin-3 isoform X1 [K17776]
- MFN1 (109308456): mitofusin-1 isoform X1 [K21356; EC 3.6.5.-]
- OPA1 (109308562): dynamin-like 120 kDa protein, mitochondrial isoform X1 [K17079; EC 3.6.5.5]
- ARIH1 (109308848): E3 ubiquitin-protein ligase ARIH1 isoform X1 [K11968; EC 2.3.2.31]
- USP8 (109309062): ubiquitin carboxyl-terminal hydrolase 8 isoform X1 [K11839; EC 3.4.19.12]
- TOMM7 (109309671): mitochondrial import receptor subunit TOM7 homolog [K17771]
- MAPK9 (109310131): mitogen-activated protein kinase 9 isoform X1 [K04440; EC 2.7.11.24]
- SQSTM1 (109310153): sequestosome-1 [K14381]
- TAX1BP1 (109310220): tax1-binding protein 1 isoform X1 [K21347]
- 109310323: casein kinase II subunit alpha' [K03097; EC 2.7.11.1]
- 109310392: casein kinase II subunit alpha-like isoform X1 [K03097; EC 2.7.11.1]
- AMFR (109310474): E3 ubiquitin-protein ligase AMFR isoform X1 [K10636; EC 2.3.2.36]
- SIAH1 (109310548): E3 ubiquitin-protein ligase SIAH1 isoform X1 [K04506; EC 2.3.2.27]
- RAB5A (109310618): ras-related protein Rab-5A [K07887]
- MAP1LC3B (109310698): microtubule-associated proteins 1A/1B light chain 3B [K10435]
- GABARAPL2 (109310771): gamma-aminobutyric acid receptor-associated protein-like 2 [K08341]
- MITF (109311178): microphthalmia-associated transcription factor isoform X1 [K09455]
- RAB7A (109311285): ras-related protein Rab-7a [K07897; EC 3.6.5.2]
- FOXO3 (109312139): forkhead box protein O3 [K09408]
- FKBP8 (109312350): peptidyl-prolyl cis-trans isomerase FKBP8 [K09574; EC 5.2.1.8]
- UBA52 (109312352): ubiquitin-60S ribosomal protein L40 [K02927]
- USP30 (109312686): ubiquitin carboxyl-terminal hydrolase 30 [K11851; EC 3.4.19.12]
- PGAM5 (109312757): serine/threonine-protein phosphatase PGAM5, mitochondrial isoform X1 [K15637; EC 3.1.3.16]
- ULK1 (109312997): serine/threonine-protein kinase ULK1 [K21357; EC 2.7.11.1]
- CSNK2A1 (109313065): casein kinase II subunit alpha [K03097; EC 2.7.11.1]
- BCL2L1 (109313074): bcl-2-like protein 1 [K04570]
- SRC (109313187): proto-oncogene tyrosine-protein kinase Src isoform X1 [K05704; EC 2.7.10.2]
- E2F1 (109313227): transcription factor E2F1 [K17454]
- MAP1LC3A (109313246): microtubule-associated proteins 1A/1B light chain 3A [K10435]
- RHOT2 (109313365): mitochondrial Rho GTPase 2 isoform X1 [K07871; EC 3.6.5.-]
- TRAF2 (109313783): TNF receptor-associated factor 2 isoform X1 [K03173; EC 2.3.2.27]
- MFN2 (109314263): mitofusin-2 isoform X1 [K06030; EC 3.6.5.-]
- MUL1 (109314373): mitochondrial ubiquitin ligase activator of NFKB 1 [K15688; EC 2.3.2.27]
- PINK1 (109314514): serine/threonine-protein kinase PINK1, mitochondrial [K05688; EC 2.7.11.1]
- CCZ1 (109314767): vacuolar fusion protein CCZ1 homolog [K27045]
- SMURF1 (109314812): E3 ubiquitin-protein ligase SMURF1 [K04678; EC 2.3.2.26]
- SMURF2 (109314971): E3 ubiquitin-protein ligase SMURF2 [K04678; EC 2.3.2.26]
- RHOT1 (109314984): mitochondrial Rho GTPase 1 isoform X1 [K07870; EC 3.6.5.-]
- TBC1D15 (109315486): TBC1 domain family member 15 isoform X1 [K20168]
- TBK1 (109315543): serine/threonine-protein kinase TBK1 isoform X1 [K05410; EC 2.7.11.10]
- USP15 (109315554): ubiquitin carboxyl-terminal hydrolase 15 isoform X1 [K21343; EC 3.4.19.12]
- OPTN (109315800): optineurin isoform X1 [K19946]
- SAMM50 (109316347): sorting and assembly machinery component 50 homolog [K07277]
- KRAS (109316381): GTPase KRas isoform X1 [K07827]
- BCL2L13 (109316447): bcl-2-like protein 13 [K15485]
- ATF4 (109316697): cyclic AMP-dependent transcription factor ATF-4 [K04374]
- RABGEF1 (109317065): rab5 GDP/GTP exchange factor isoform X1 [K20131]
- RAB7B (109317725): ras-related protein Rab-7b isoform X1 [K07898]
- TFEB (109317782): transcription factor EB [K15590]
- 109317783: transcription factor EB-like [K15590]
- NRAS (109317850): GTPase NRas [K07828]
- NLRX1 (109318061): NLR family member X1 [K12653]
- HRAS (109318199): GTPase HRas isoform X1 [K02833]
- MON1A (109318333): vacuolar fusion protein MON1 homolog A [K20195]
- CALCOCO2 (109318917): calcium-binding and coiled-coil domain-containing protein 2 isoform X1 [K21348]
- TOMM70 (109319026): mitochondrial import receptor subunit TOM70 [K17768]
- 109319126: gamma-aminobutyric acid receptor-associated protein-like 1 [K08341]
- MAP1LC3C (109319275): microtubule-associated proteins 1A/1B light chain 3C [K10435]
- PHB2 (109319377): prohibitin-2 isoform X1 [K17081]
- RPS27A (109319596): ubiquitin-40S ribosomal protein S27a [K02977]
- TOMM20 (109319972): mitochondrial import receptor subunit TOM20 homolog [K17770]
- PRKN (109320057): E3 ubiquitin-protein ligase parkin [K04556; EC 2.3.2.31]
- CITED2 (109320172): cbp/p300-interacting transactivator 2 [K21361]
- RAB5C (109320361): ras-related protein Rab-5C [K07889]
- BECN1 (109320383): beclin-1 isoform X1 [K08334]
- NBR1 (109320398): next to BRCA1 gene 1 protein isoform X1 [K17987]
- HIF1A (109320697): hypoxia-inducible factor 1-alpha isoform X1 [K08268]
- 109320833: GTPase HRas-like [K07827]
- EIF2S1 (109321022): eukaryotic translation initiation factor 2 subunit 1 [K03237]
- AMBRA1 (109321173): activating molecule in BECN1-regulated autophagy protein 1 isoform X1 [K17985]
- RRAS2 (109321502): ras-related protein R-Ras2 [K07830]
- MAPK10 (109322061): mitogen-activated protein kinase 10 isoform X1 [K04440; EC 2.7.11.24]
- MRAS (109322868): ras-related protein M-Ras [K07831]
- MTX2 (109322950): metaxin-2 isoform X1 [K17776]
- SP1 (109323220): transcription factor Sp1 [K04684]
- MAPK8 (109323949): mitogen-activated protein kinase 8 isoform X1 [K04440; EC 2.7.11.24]
- BNIP3 (109324128): BCL2/adenovirus E1B 19 kDa protein-interacting protein 3 [K15464]
- MARCHF5 (109324188): E3 ubiquitin-protein ligase MARCH5 [K10660; EC 2.3.2.27]
- BNIP3L (109324542): BCL2/adenovirus E1B 19 kDa protein-interacting protein 3-like [K15465]
- 109324657: microtubule-associated proteins 1A/1B light chain 3C-like [K10435]
- MTX1 (109324700): metaxin-1 [K17776]

Compounds on the reference map, across all species
GDP; GTP

The pathway described above: Mitophagy - animal - Crocodylus porosus (Australian saltwater crocodile)
KEGG pathway cpoo04137
Class: Cellular Processes > Transport and catabolism

Mitochondria act as the energy powerhouse of the cell, and are essential for eukaryotic cells to grow and function normally. However, deleterious byproducts of oxidative phosphorylation process called reactive oxidative species (ROS) lead to mitochondrial dysfunction. If the damage is too excessive to be repaired, such mitochondria are selectively recognized and targeted for degradation by a specific mode of autophagy, termed mitophagy. The loss of the mitochondrial membrane potential can induce mitophagy, involving the kinase PINK1 and the E3 ligase Parkin. PINK1 serves as the sensor for the mitochondrial depolarization and recruits Parkin, followed by ubiquitin-dependent recruitment of mitophagy receptors. There are also several PINK1/Parkin-independent mitophagy pathways, in which a group of LIR-containing receptors are required in response to different stimuli. Mitophagy contributes to the maintenance of a healthy mitochondrial network and the prevention of programmed cell death.

Related pathways
- Autophagy - animal; Apoptosis
